Pathway: Starch and sucrose metabolism - Chitinophaga sancti
KEGG pathway csac00500
Organism: Chitinophaga sancti (Prokaryotes > Bacteria > Bacteroidota > Chitinophaga)
Derived from the reference map by orthology, which does not show that the pathway is active here.
Class: Metabolism > Carbohydrate metabolism

Glycogen biosynthesis, glucose-1P => glycogen/starch (module M00854, complete in this genome)
Step 1: D-Glucose 1-phosphate => UDP-glucose. Reaction R00289. No gene is listed for this step.
Step 2: UDP-glucose => Amylose. Reaction R00292. No gene is listed for this step.
Step 3: From the substrate of step 1: D-Glucose 1-phosphate => ADP-glucose. ATP + D-Glucose 1-phosphate <=> Diphosphate + ADP-glucose (R00948, EC 2.7.7.27). Catalysed by glucose-1-phosphate adenylyltransferase: SIO70_18515.
Step 4: ADP-glucose => Amylose. ADP-glucose + Amylose <=> ADP + Amylose (R02421, EC 2.4.1.21). Catalysed by starch synthase: SIO70_18510, SIO70_21705.
Step 5: Amylose <=> Starch (R02110, EC 2.4.1.18). Catalysed by 1,4-alpha-glucan branching enzyme: glgB (SIO70_17690).

Trehalose biosynthesis, D-glucose-1P => trehalose (module M00565, partly present)
Step 1: D-Glucose 1-phosphate => ADP-glucose. Reaction R00948 (SIO70_18515), as in step 3 of module M00854.
Step 2: ADP-glucose => Amylose. Reaction R02421 (SIO70_18510, SIO70_21705), as in step 4 of module M00854.
Step 3: Amylose => Starch. Reaction R02110 (glgB), as in step 5 of module M00854.
Step 4: Starch => Maltodextrin. Starch + n H2O <=> (n+1) Maltodextrin (R11261, EC 3.2.1.68). Catalysed by isoamylase: glgX (SIO70_22245).
Step 5: Maltodextrin <=> 1-alpha-D-[(1->4)-alpha-D-Glucosyl](n-1)-alpha-D-glucopyranoside. Reaction R01824. No gene is listed for this step.
Step 6: 1-alpha-D-[(1->4)-alpha-D-Glucosyl](n-1)-alpha-D-glucopyranoside => alpha,alpha-Trehalose. 1-alpha-D-[(1->4)-alpha-D-Glucosyl](n-1)-alpha-D-glucopyranoside + H2O <=> alpha,alpha-Trehalose + Maltodextrin (R11256, EC 3.2.1.141). Catalysed by maltooligosyltrehalose trehalohydrolase: treZ (SIO70_13655), treZ (SIO70_17760).

Glycogen degradation, glycogen => glucose-6P (module M00855, partly present)
Step 1: Starch => D-Glucose 1-phosphate. Starch + Orthophosphate <=> Amylose + D-Glucose 1-phosphate (R02111, EC 2.4.1.1). Catalysed by glycogen phosphorylase: glgP (SIO70_23250).
Step 2: D-Glucose 1-phosphate <=> D-Glucose 6-phosphate (R08639, EC 5.4.2.2). Catalysed by phosphoglucomutase: SIO70_15010.

Further reactions
  D-Glucose 1-phosphate => CDP-glucose. CTP + D-Glucose 1-phosphate <=> Diphosphate + CDP-glucose (R00956, EC 2.7.7.33). Catalysed by glucose-1-phosphate cytidylyltransferase: rfbF (SIO70_06515).
  D-Glucose => D-Glucose 6-phosphate. ATP + D-Glucose <=> ADP + D-Glucose 6-phosphate (R00299, EC 2.7.1.2). Catalysed by glucokinase: glk (SIO70_14060); glucokinase: SIO70_29250.
  alpha,alpha-Trehalose => D-Glucose. alpha,alpha-Trehalose + H2O <=> 2 D-Glucose (R00010, EC 3.2.1.28). Catalysed by alpha,alpha-trehalase: treF (SIO70_24870).
  beta-D-Glucose 1-phosphate <=> D-Glucose 6-phosphate (R11310, EC 5.4.2.6). Catalysed by beta-phosphoglucomutase: pgmB (SIO70_28730).
  D-Glucose 6-phosphate <=> D-Fructose 6-phosphate (R00771, EC 5.3.1.9). Catalysed by glucose-6-phosphate isomerase: pgi (SIO70_16920).
  UDP-glucose + D-Glucose 6-phosphate => alpha,alpha'-Trehalose 6-phosphate. UDP-glucose + alpha-D-Glucose 6-phosphate <=> UDP + alpha,alpha'-Trehalose 6-phosphate (R02737, EC 2.4.1.15). Catalysed by trehalose 6-phosphate synthase/phosphatase: SIO70_20825.
  alpha,alpha'-Trehalose 6-phosphate => alpha,alpha-Trehalose. alpha,alpha'-Trehalose 6-phosphate + H2O <=> alpha,alpha-Trehalose + Orthophosphate (R02778, EC 3.1.3.12). Catalysed by trehalose 6-phosphate synthase/phosphatase: SIO70_20825.
  Cellobiose => D-Glucose. Cellobiose + H2O <=> 2 D-Glucose (R00306, EC 3.2.1.21). Catalysed by beta-glucosidase: SIO70_01920, SIO70_03175, bglX (SIO70_10495), SIO70_13625, SIO70_17950, SIO70_19955, SIO70_23340, SIO70_25295; beta-glucosidase: SIO70_10600.
  Cellulose => Cellodextrin. Cellulose + H2O <=> Cellulose + Cellodextrin (R11307, EC 3.2.1.4). Catalysed by endoglucanase: SIO70_08200, SIO70_22890, SIO70_25565, SIO70_27560, SIO70_30940.
  Cellodextrin => Cellobiose + D-Glucose. Cellodextrin + (n-2) H2O <=> (n-2) D-Glucose + Cellobiose (R02887, EC 3.2.1.21). Catalysed by beta-glucosidase: SIO70_01920, SIO70_03175, bglX, SIO70_13625, SIO70_17950, SIO70_19955, SIO70_23340, SIO70_25295; beta-glucosidase: SIO70_10600.
  Cellodextrin <=> Cellobiose (R11308, EC 3.2.1.4). Catalysed by endoglucanase: SIO70_08200, SIO70_22890, SIO70_25565, SIO70_27560, SIO70_30940.
  Starch => D-Glucose. Starch + H2O <=> D-Glucose + Starch (R01790, EC 3.2.1.3). Catalysed by glucan 1,4-alpha-glucosidase: SIO70_18680.
  Starch <=> Dextrin + Maltose (R02112, EC 3.2.1.1). Catalysed by alpha-amylase: SIO70_12035.
  Maltose => D-Glucose. Maltose + H2O <=> 2 D-Glucose (R00028, EC 3.2.1.20). Catalysed by alpha-glucosidase: SIO70_04240, SIO70_16380, SIO70_16750, SIO70_17285, SIO70_17715, SIO70_17765, SIO70_30560.
  Maltose => D-Glucose + beta-D-Glucose 1-phosphate. Maltose + Orthophosphate <=> D-Glucose + beta-D-Glucose 1-phosphate (R01555, EC 2.4.1.8). Catalysed by maltose phosphorylase: SIO70_28725.
  Dextrin => D-Glucose. Dextrin + H2O <=> D-Glucose + Dextrin (R01791, EC 3.2.1.10, 3.2.1.3). Catalysed by oligo-1,6-glucosidase: SIO70_13660; glucan 1,4-alpha-glucosidase: SIO70_18680.
  Maltodextrin => Maltose. Maltodextrin + H2O <=> Maltose (R11262, EC 3.2.1.1). Catalysed by alpha-amylase: SIO70_12035.
  Sucrose => D-Glucose + D-Fructose. Sucrose + H2O <=> D-Fructose + D-Glucose (R00801, EC 3.2.1.10, 3.2.1.20). Catalysed by oligo-1,6-glucosidase: SIO70_13660; alpha-glucosidase: SIO70_04240, SIO70_16380, SIO70_16750, SIO70_17285, SIO70_17715, SIO70_17765, SIO70_30560.
  D-Fructose => D-Fructose 6-phosphate. ATP + D-Fructose <=> ADP + D-Fructose 6-phosphate (R00760, EC 2.7.1.4). Catalysed by fructokinase: SIO70_04225.
  Isomaltose => D-Glucose. Isomaltose + H2O <=> alpha-D-Glucose + D-Glucose (R01718, EC 3.2.1.10). Catalysed by oligo-1,6-glucosidase: SIO70_13660.
  beta-D-Glucoside => D-Glucose. beta-D-Glucoside + H2O <=> D-Glucose + ROH (R03527, EC 3.2.1.21). Catalysed by beta-glucosidase: SIO70_01920, SIO70_03175, bglX, SIO70_13625, SIO70_17950, SIO70_19955, SIO70_23340, SIO70_25295; beta-glucosidase: SIO70_10600.

Modules complete in this genome
  Glycogen biosynthesis, glucose-1P => glycogen/starch (M00854)
